Starch and sucrose metabolism - Nomia melanderi (Alkali bee)
KEGG pathway nmea00500
Organism: Nomia melanderi (Alkali bee) (Eukaryotes > Animals > Insects > Hymenoptera)
Projected from a reference pathway through KEGG orthologs, so not all of it need apply to this organism.
Class: Metabolism > Carbohydrate metabolism

Glycogen degradation, glycogen => glucose-6P (module M00855, complete in this genome)
1. Starch => D-Glucose 1-phosphate. Starch + Orthophosphate <=> Amylose + D-Glucose 1-phosphate (R02111, EC 2.4.1.1). Catalysed by glycogen phosphorylase: Glyp (116428099); glycogen debranching enzyme: 116435132.
2. D-Glucose 1-phosphate <=> D-Glucose 6-phosphate (R08639, EC 5.4.2.2). Catalysed by phosphoglucomutase: Pgm1 (116431425).

Glycogen biosynthesis, glucose-1P => glycogen/starch (module M00854, partly present)
1. D-Glucose 1-phosphate => UDP-glucose. UTP + D-Glucose 1-phosphate <=> Diphosphate + UDP-glucose (R00289, EC 2.7.7.9). Catalysed by UTP--glucose-1-phosphate uridylyltransferase: UGP (116425819).
2. UDP-glucose => Amylose. UDP-glucose + Amylose <=> UDP + Amylose (R00292, EC 2.4.1.11). Catalysed by glycogen synthase: GlyS (116424672).
3. From the substrate of step 1: D-Glucose 1-phosphate => ADP-glucose. Reaction R00948. No gene is listed for this step.
4. ADP-glucose => Amylose. Reaction R02421. No gene is listed for this step.
5. Amylose <=> Starch (R02110, EC 2.4.1.18). Catalysed by 1,4-alpha-glucan branching enzyme: AGBE (116432343).

Further reactions
D-Glucose => D-Glucose 6-phosphate. ATP + D-Glucose <=> ADP + D-Glucose 6-phosphate (R00299, EC 2.7.1.1). Catalysed by hexokinase: Hex-A (116432316).
alpha,alpha-Trehalose => D-Glucose. alpha,alpha-Trehalose + H2O <=> 2 D-Glucose (R00010, EC 3.2.1.28). Catalysed by alpha,alpha-trehalase: 116427563, 116429265.
D-Glucose 6-phosphate <=> D-Fructose 6-phosphate (R00771, EC 5.3.1.9). Catalysed by glucose-6-phosphate isomerase: Pgi (116429694).
UDP-glucose + D-Glucose 6-phosphate => alpha,alpha'-Trehalose 6-phosphate. UDP-glucose + alpha-D-Glucose 6-phosphate <=> UDP + alpha,alpha'-Trehalose 6-phosphate (R02737, EC 2.4.1.15). Catalysed by trehalose 6-phosphate synthase/phosphatase: Tps1 (116429776).
alpha,alpha'-Trehalose 6-phosphate => alpha,alpha-Trehalose. alpha,alpha'-Trehalose 6-phosphate + H2O <=> alpha,alpha-Trehalose + Orthophosphate (R02778, EC 3.1.3.12). Catalysed by trehalose 6-phosphate synthase/phosphatase: Tps1.
Cellulose => Cellodextrin. Cellulose + H2O <=> Cellulose + Cellodextrin (R11307, EC 3.2.1.4). Catalysed by endoglucanase: 116429796.
Cellodextrin <=> Cellobiose (R11308, EC 3.2.1.4). Catalysed by endoglucanase: 116429796.
Starch <=> Dextrin + Maltose (R02112, EC 3.2.1.1). Catalysed by alpha-amylase: 116428642.
Maltose => D-Glucose. Maltose + H2O <=> 2 D-Glucose (R00028, EC 3.2.1.20). Catalysed by alpha-glucosidase: 116428681, 116428682, Hbg2 (116429841), 116432395; lysosomal alpha-glucosidase: 116428120.
Maltodextrin => Maltose. Maltodextrin + H2O <=> Maltose (R11262, EC 3.2.1.1). Catalysed by alpha-amylase: 116428642.
Sucrose => D-Glucose + D-Fructose. Sucrose + H2O <=> D-Fructose + D-Glucose (R00801, EC 3.2.1.20). Catalysed by alpha-glucosidase: 116428681, 116428682, Hbg2, 116432395; lysosomal alpha-glucosidase: 116428120.
D-Fructose => D-Fructose 6-phosphate. ATP + D-Fructose <=> ADP + D-Fructose 6-phosphate (R00760, EC 2.7.1.1). Catalysed by hexokinase: Hex-A.

Other genes on the map
Pgm2a (116429896): glucose 1,6-bisphosphate synthase isoform X1 [K15779; EC 5.4.2.2, 5.4.2.7]

Modules complete in this genome
Glycogen degradation, glycogen => glucose-6P (M00855)
